Organism: Lupinus albus
Source: MapMan bin assignment (PLAZA 5.0)

Genes assigned to this bin (1):
- Lalb_Chr14g0362721

MapMan bin: Protein biosynthesis > translation initiation > Pre-Initiation Complex (PIC) module > eIF2 Met-tRNA binding factor activity > eIF2-alpha kinase regulator (GCN20)
Identifier: 17.4.1.2.7
Parent bin: Protein biosynthesis > translation initiation > Pre-Initiation Complex (PIC) module > eIF2 Met-tRNA binding factor activity
